Organism: Geosporobacter ferrireducens. Proteins placed by automatic annotation (unreviewed entries).

Other members. Genes: Gferi_03580 (A0A1D8GCV3)

Pathway: ubiquinone biosynthesis (cofactor biosynthesis) in Geosporobacter ferrireducens.
